A KEGG organism pathway
Organism: Anguilla anguilla (European eel) (Eukaryotes > Animals > Fishes > other Teleostei)
Projected from a reference pathway through KEGG orthologs, so not all of it need apply to this organism.

[Reaction sequence 1]
1. Dolichyl phosphate => N-Acetyl-D-glucosaminyldiphosphodolichol. UDP-N-acetyl-alpha-D-glucosamine + Dolichyl phosphate <=> UMP + N-Acetyl-D-glucosaminyldiphosphodolichol (R05969, EC 2.7.8.15). Catalysed by UDP-N-acetylglucosamine--dolichyl-phosphate N-acetylglucosaminephosphotransferase: dpagt1 (118236604).
2. N-Acetyl-D-glucosaminyldiphosphodolichol => N,N'-Chitobiosyldiphosphodolichol. UDP-N-acetyl-D-glucosamine + N-Acetyl-D-glucosaminyldiphosphodolichol <=> UDP + N,N'-Chitobiosyldiphosphodolichol (R05970, EC 2.4.1.141). Catalysed by beta-1,4-N-acetylglucosaminyltransferase: zgc:92907 (118222508), alg13 (118234978); beta-1,4-N-acetylglucosaminyltransferase: alg14 (118224592).
3. N,N'-Chitobiosyldiphosphodolichol => (GlcNAc)2 (Man)1 (PP-Dol)1. GDP-D-mannose + N,N'-Chitobiosyldiphosphodolichol <=> GDP + G00003 (R05972, EC 2.4.1.142). Catalysed by beta-1,4-mannosyltransferase: alg1 (118216009).
4. (GlcNAc)2 (Man)1 (PP-Dol)1 => (GlcNAc)2 (Man)2 (PP-Dol)1. GDP-D-mannose + G00003 <=> GDP + G00004 (R05973, EC 2.4.1.132). Catalysed by alpha-1,3/alpha-1,6-mannosyltransferase: alg2 (118225493).
5. (GlcNAc)2 (Man)2 (PP-Dol)1 => (GlcNAc)2 (Man)3 (PP-Dol)1. GDP-D-mannose + G00004 <=> GDP + G00005 (R06238, EC 2.4.1.257). Catalysed by alpha-1,3/alpha-1,6-mannosyltransferase: alg2.
6. (GlcNAc)2 (Man)3 (PP-Dol)1 => (GlcNAc)2 (Man)4 (PP-Dol)1. G00005 + GDP-D-mannose <=> G10526 + GDP (R06127, EC 2.4.1.131). Catalysed by alpha-1,2-mannosyltransferase: alg11 (118224318).
7. (GlcNAc)2 (Man)4 (PP-Dol)1 => (GlcNAc)2 (Man)5 (PP-Dol)1. G10526 + GDP-D-mannose <=> G00006 + GDP (R06128, EC 2.4.1.131). Catalysed by alpha-1,2-mannosyltransferase: alg11.
8. (GlcNAc)2 (Man)5 (PP-Dol)1 => (GlcNAc)2 (Man)6 (PP-Dol)1. Dolichyl phosphate D-mannose + G00006 <=> Dolichyl phosphate + G10595 (R06258, EC 2.4.1.258). Catalysed by alpha-1,3-mannosyltransferase: alg3 (118230487).
9. (GlcNAc)2 (Man)6 (PP-Dol)1 => (GlcNAc)2 (Man)7 (PP-Dol)1. Dolichyl phosphate D-mannose + G10595 <=> Dolichyl phosphate + G10596 (R06259, EC 2.4.1.259). Catalysed by alpha-1,2-mannosyltransferase: alg9 (118234963).
10. (GlcNAc)2 (Man)7 (PP-Dol)1 => (GlcNAc)2 (Man)8 (PP-Dol)1. Dolichyl phosphate D-mannose + G10596 <=> Dolichyl phosphate + G10597 (R06260, EC 2.4.1.260). Catalysed by alpha-1,6-mannosyltransferase: alg12 (118219378).
11. (GlcNAc)2 (Man)8 (PP-Dol)1 => (GlcNAc)2 (Man)9 (PP-Dol)1. Dolichyl phosphate D-mannose + G10597 <=> Dolichyl phosphate + G00007 (R06261, EC 2.4.1.261). Catalysed by alpha-1,2-mannosyltransferase: alg9.
12. From the substrate of step 1: Dolichyl phosphate => Dolichyl beta-D-glucosyl phosphate. UDP-glucose + Dolichyl phosphate <=> UDP + Dolichyl beta-D-glucosyl phosphate (R01005, EC 2.4.1.117). Catalysed by dolichyl-phosphate beta-glucosyltransferase: alg5 (118235789).
13. Dolichyl beta-D-glucosyl phosphate + (GlcNAc)2 (Man)9 (PP-Dol)1 => (Glc)1 (GlcNAc)2 (Man)9 (PP-Dol)1. Dolichyl D-glucosyl phosphate + G00007 <=> Dolichyl phosphate + G10598 (R06262, EC 2.4.1.267). Catalysed by alpha-1,3-glucosyltransferase: alg6 (118225306).
14. (Glc)1 (GlcNAc)2 (Man)9 (PP-Dol)1 => (Glc)2 (GlcNAc)2 (Man)9 (PP-Dol)1. Dolichyl D-glucosyl phosphate + G10598 <=> Dolichyl phosphate + G10599 (R06263, EC 2.4.1.265). Catalysed by alpha-1,3-glucosyltransferase: alg8 (118235975).
15. (Glc)2 (GlcNAc)2 (Man)9 (PP-Dol)1 => (Glc)3 (GlcNAc)2 (Man)9 (PP-Dol)1. Dolichyl D-glucosyl phosphate + G10599 <=> Dolichyl phosphate + G00008 (R06264, EC 2.4.1.256). Catalysed by alpha-1,2-glucosyltransferase: alg10 (118232650).

[Reaction sequence 2 (genes listed for only part of it)]
1. (GlcNAc)3 (Man)5 (Asn)1 => (GlcNAc)3 (Man)3 (Asn)1. G00013 + 2 H2O <=> G00014 + 2 alpha-D-Mannose (R05984, EC 3.2.1.114). Catalysed by alpha-mannosidase II: man2a1 (118212479), man2a2 (118227271).
2. (GlcNAc)3 (Man)3 (Asn)1 => (GlcNAc)4 (Man)3 (Asn)1. Reaction R05985. No gene is listed for this step.
3. (GlcNAc)4 (Man)3 (Asn)1 => (GlcNAc)5 (Man)3 (Asn)1. UDP-N-acetyl-D-glucosamine + G00015 <=> UDP + G00019 (R05986, EC 2.4.1.144). Catalysed by beta-1,4-mannosyl-glycoprotein beta-1,4-N-acetylglucosaminyltransferase: 118216814, mgat3b (118218243).
4. From the product of step 2: (GlcNAc)4 (Man)3 (Asn)1 => (GlcNAc)5 (Man)3 (Asn)1. UDP-N-acetyl-D-glucosamine + G00015 <=> UDP + G00020 (R05987, EC 2.4.1.145). Catalysed by alpha-1,3-mannosylglycoprotein beta-1,4-N-acetylglucosaminyltransferase A/B: mgat4a (118213986), mgat4b (118223008).
5. (GlcNAc)5 (Man)3 (Asn)1 => (GlcNAc)6 (Man)3 (Asn)1. UDP-N-acetyl-D-glucosamine + G00020 <=> UDP + G00021 (R05991, EC 2.4.1.155). Catalysed by alpha-1,3(6)-mannosylglycoprotein beta-1,6-N-acetyl-glucosaminyltransferase: mgat5 (118213644), 118222127; mannosyl alpha-1,6-glycoprotein beta-1,6-N-acetyl-glucosaminyltransferase, isozyme B: mgat5b (118219591).
6. (GlcNAc)6 (Man)3 (Asn)1 => (GlcNAc)7 (Man)3 (Asn)1. Reaction R05992. No gene is listed for this step.
7. From the product of step 2: (GlcNAc)4 (Man)3 (Asn)1 => Core fucose. GDP-L-fucose + G00015 <=> GDP + Core fucose (R05988, EC 2.4.1.68). Catalysed by glycoprotein 6-alpha-L-fucosyltransferase: 118211598.
8. Core fucose => (Gal)2 (GlcNAc)4 (LFuc)1 (Man)3 (Asn)1. 2 UDP-D-galactose + Core fucose <=> 2 UDP + G00017 (R05989, EC 2.4.1.38). Catalysed by beta-1,4-galactosyltransferase 1: 118227568, b4galt1l (118231327); beta-1,4-galactosyltransferase 2: b4galt2 (118229995); beta-1,4-galactosyltransferase 3: si:dkey-199f5.8 (118206549), 118208303, b4galt3 (118211026).
9. (Gal)2 (GlcNAc)4 (LFuc)1 (Man)3 (Asn)1 => DS 3. 2 CMP-N-acetylneuraminate + G00017 <=> 2 CMP + DS 3 (R05990, EC 2.4.3.1). Catalysed by beta-galactoside alpha-2,6-sialyltransferase (sialyltransferase 1): st6gal1 (118234825).

[Reaction sequence 3]
1. (Glc)3 (GlcNAc)2 (Man)9 (Asn)1 => (Glc)2 (GlcNAc)2 (Man)9 (Asn)1. H2O + G00009 <=> beta-D-Glucose + G00171 (R05979, EC 3.2.1.106). Catalysed by mannosyl-oligosaccharide glucosidase: mogs (118227281).
2. (Glc)2 (GlcNAc)2 (Man)9 (Asn)1 => (Glc)1 (GlcNAc)2 (Man)9 (Asn)1. H2O + G00171 <=> D-Glucose + G00010 (R05980, EC 3.2.1.207). Catalysed by mannosyl-oligosaccharide alpha-1,3-glucosidase: ganab (118223310).
3. (Glc)1 (GlcNAc)2 (Man)9 (Asn)1 => (GlcNAc)2 (Man)9 (Asn)1. H2O + G00010 <=> D-Glucose + G00011 (R05981, EC 3.2.1.207). Catalysed by mannosyl-oligosaccharide alpha-1,3-glucosidase: ganab.
4. (GlcNAc)2 (Man)9 (Asn)1 => (GlcNAc)2 (Man)8 (Asn)1. H2O + G00011 <=> D-Mannose + G10694 (R06722, EC 3.2.1.209). Catalysed by endoplasmic reticulum Man9GlcNAc2 1,2-alpha-mannosidase: man1b1a (118213031), man1b1b (118237521).
5. (GlcNAc)2 (Man)8 (Asn)1 => (GlcNAc)2 (Man)5 (Asn)1. G10694 + 3 H2O <=> G00012 + 3 D-Mannose (R12479, EC 3.2.1.113). Catalysed by mannosyl-oligosaccharide alpha-1,2-mannosidase: 118214083, 118224362, man1a1 (118229405), 118235492.

[Further reactions]
  (Glc)3 (GlcNAc)2 (Man)9 (PP-Dol)1 + Protein asparagine => Dolichyl diphosphate + (Glc)3 (GlcNAc)2 (Man)9 (Asn)1. Protein asparagine + G00008 <=> Dolichyl diphosphate + G00009 (R05976, EC 2.4.99.18). Catalysed by dolichyl-diphosphooligosaccharide---protein glycosyltransferase subunit 4: ost4 (118230705); dolichyl-diphosphooligosaccharide---protein glycosyltransferase: stt3b (118207946), 118210421, 118233778, stt3a (118236517); dolichyl-diphosphooligosaccharide---protein glycosyltransferase subunit 1 (ribophorin I): rpn1 (118211754); dolichyl-diphosphooligosaccharide---protein glycosyltransferase subunit 2 (ribophorin II): rpn2 (118211771); dolichyl-diphosphooligosaccharide---protein glycosyltransferase subunit DAD1/OST2: dad1 (118226039); dolichyl-diphosphooligosaccharide---protein glycosyltransferase subunit DDOST/WBP1: ddost (118210535); dolichyl-diphosphooligosaccharide---protein glycosyltransferase subunit MAGT1/TUSC3: 118224128, tusc3 (118226730); oligosaccharyltransferase complex subunit OSTC: ostc (118227764); transmembrane protein 258: tmem258 (118226767); dolichyl-diphosphooligosaccharide--protein glycosyltransferase subunit KCP2: krtcap2 (118221068).
  Dolichol => Dolichyl phosphate. CTP + Dolichol <=> CDP + Dolichyl phosphate (R01018, EC 2.7.1.108). Catalysed by dolichol kinase: dolk (118212423).
  GDP-mannose + Dolichyl phosphate => Dolichyl phosphate D-mannose. GDP-mannose + Dolichyl phosphate <=> GDP + Dolichyl phosphate D-mannose (R01009, EC 2.4.1.83). Catalysed by dolichol-phosphate mannosyltransferase: dpm1 (118207815); dolichol phosphate-mannose biosynthesis regulatory protein: dpm2 (118212798).
  (GlcNAc)2 (Man)5 (Asn)1 => (GlcNAc)3 (Man)5 (Asn)1. UDP-N-acetyl-D-glucosamine + G00012 <=> UDP + G00013 (R05983, EC 2.4.1.101). Catalysed by alpha-1,3-mannosyl-glycoprotein beta-1,2-N-acetylglucosaminyltransferase: mgat1a (118229264), mgat1b (118233380).
  Dolichyl diphosphate => Dolichyl phosphate. Dolichyl diphosphate + H2O <=> Dolichyl phosphate + Orthophosphate (R01004, EC 3.6.1.43). Catalysed by dolichyldiphosphatase: dolpp1 (118212249).
  Polyprenol => Dolichol. Dolichol + NADP+ <=> Polyprenol + NADPH + H+ (R12299, EC 1.3.1.94). Catalysed by 3-oxo-5-alpha-steroid 4-dehydrogenase 3 / polyprenol reductase: srd5a3 (118225804).
  Polyprenol => ditrans,polycis-Polyprenal. Polyprenol + NAD+ <=> ditrans,polycis-Polyprenal + NADH + H+ (R13402, EC 1.1.1.441). Catalysed by polyprenol dehydrogenase [NAD(P)H]: dhrsx (118214020).
  ditrans,polycis-Polyprenal => Dolichal. Dolichal + NADP+ <=> ditrans,polycis-Polyprenal + NADPH + H+ (R13444, EC 1.3.1.94). Catalysed by 3-oxo-5-alpha-steroid 4-dehydrogenase 3 / polyprenol reductase: srd5a3.
  Dolichal => Dolichol. Dolichol + NADP+ <=> Dolichal + NADPH + H+ (R13403, EC 1.1.1.441). Catalysed by polyprenol dehydrogenase [NAD(P)H]: dhrsx.

[Interactions and regulation (reference wiring, genes placed by orthology)]
  man1b1a/man1b1b is linked to man1a1 group (man1a1, 118214083 [MAN1A_C], 118224362 [MAN1A_C], 118235492 [MAN1A_C]) (relation type not given).
  man1a1 group is linked to mgat1a/mgat1b (relation type not given).

[Other genes on the map]
  st6gal2a (118213679): beta-galactoside alpha-2,6-sialyltransferase (sialyltransferase 2) [K00779; EC 2.4.3.1]

The pathway described above: N-Glycan biosynthesis - Anguilla anguilla (European eel)
KEGG pathway aang00510
Class: Metabolism > Glycan biosynthesis and metabolism

[Modules complete in this genome]
  N-glycan precursor biosynthesis (M00055)
  N-glycosylation by oligosaccharyltransferase (M00072)
  N-glycan precursor trimming (M00073)
  N-glycan biosynthesis, complex type (M00075)
